# Amino acid metabolism > degradation > aromatic amino acid > tyrosine > fumarylacetoacetate hydrolase (FAH)

Organism: Triticum dicoccoides
Source: MapMan bin assignment (PLAZA 5.0)

Genes assigned to this bin (2):
- LOC119316389 (fumarylacetoacetase-like)
- LOC119322657 (fumarylacetoacetase)

Identifier: 4.2.8.4.4
Parent bin: Amino acid metabolism > degradation > aromatic amino acid > tyrosine
